# Selenocompound metabolism - Candidatus Nucleicultrix amoebiphila
KEGG pathway naf00450
Organism: Candidatus Nucleicultrix amoebiphila (Prokaryotes > Bacteria > Alphaproteobacteria > Nucleicultrix)
Projected from a reference pathway through KEGG orthologs, so not all of it need apply to this organism.
Class: Metabolism > Metabolism of other amino acids

Reactions
  L-Selenomethionine => Selenomethionyl-tRNA(Met). ATP + L-Selenomethionine + tRNA(Met) <=> AMP + Diphosphate + Selenomethionyl-tRNA(Met) (R04773, EC 6.1.1.10). Catalysed by methionyl-tRNA synthetase: GQ61_01830.
  Selenite => Hydrogen selenide. Hydrogen selenide + 3 NADP+ + 3 H2O <=> Selenite + 3 NADPH + 5 H+ (R03596, EC 1.8.1.9). Catalysed by thioredoxin reductase (NADPH): GQ61_04010, GQ61_07395.
  Methylselenic acid => Methaneselenol. 2 NADPH + 2 H+ + Methylselenic acid <=> 2 NADP+ + 2 H2O + Methaneselenol (R09372, EC 1.8.1.9). Catalysed by thioredoxin reductase (NADPH): GQ61_04010, GQ61_07395.

Compounds on the reference map, across all species
Protein; L-Alanine; Hydrogen selenide; Dimethyl selenide; Selenophosphoric acid; L-Selenomethionine; Selenomethionyl-tRNA(Met); Selenite; Adenylyl selenate; L-Selenocysteine; Se-Methyl-L-selenocysteine; Se-Methylselenomethionine; gamma-Glutamyl-Se-methylselenocysteine; Selenate; Selenohomocysteine; L-Selenocystathionine; Methaneselenol; L-Seryl-tRNA(Sec); L-Selenocysteinyl-tRNA(Sec); O-Phosphoseryl-tRNA(Sec); Selenodiglutathione; Glutathioselenol; Trimethylselenonium; 1-Methylseleno-N-acetyl-D-galactosamine; Methylselenic acid; Methylselenopyruvate; Methylselenocysteine Se-oxide
